Pathway: Riboflavin metabolism - Castellaniella sp. MT123
KEGG pathway cast00740
Organism: Castellaniella sp. MT123 (Prokaryotes > Bacteria > Betaproteobacteria > Castellaniella)
Derived from the reference map by orthology, which does not show that the pathway is active here.
Only part of this genome's gene assignments is listed here.
Class: Metabolism > Metabolism of cofactors and vitamins

Reactions
GTP => 2,5-Diamino-6-(5-phospho-D-ribosylamino)pyrimidin-4(3H)-one. GTP + 4 H2O <=> Formate + 2,5-Diamino-6-(5-phospho-D-ribosylamino)pyrimidin-4(3H)-one + 2 Orthophosphate (R00425, EC 3.5.4.25). Catalysed by GTP cyclohydrolase II: ribA (ABCV34_00955); 3,4-dihydroxy 2-butanone 4-phosphate synthase / GTP cyclohydrolase II: ribBA (ABCV34_10135).
D-Ribulose 5-phosphate => L-3,4-Dihydroxybutan-2-one 4-phosphate. D-Ribulose 5-phosphate <=> L-3,4-Dihydroxybutan-2-one 4-phosphate + Formate (R07281, EC 4.1.99.12). Catalysed by 3,4-dihydroxy 2-butanone 4-phosphate synthase / GTP cyclohydrolase II: ribBA.
5-Amino-6-(1-D-ribitylamino)uracil + L-3,4-Dihydroxybutan-2-one 4-phosphate => 6,7-Dimethyl-8-(D-ribityl)lumazine. 5-Amino-6-(1-D-ribitylamino)uracil + L-3,4-Dihydroxybutan-2-one 4-phosphate <=> 6,7-Dimethyl-8-(D-ribityl)lumazine + 2 H2O + Orthophosphate (R04457, EC 2.5.1.78). Catalysed by 6,7-dimethyl-8-ribityllumazine synthase: ribH (ABCV34_10130).
